S-adenosyl-L-methionine biosynthesis in Prevotella micans F0438

Class: Amino-acid biosynthesis. Proteins placed by automatic annotation (unreviewed entries).

Sub-pathway: S-adenosyl-L-methionine from L-methionine
Step 1 of 1: methionine adenosyltransferase (EC 2.5.1.6). Genes: metK (HMPREF9140_01735, H1Q497)
  L-methionine + ATP + H2O = S-adenosyl-L-methionine + phosphate + diphosphate [RHEA:21080]
